Protein lipoylation via endogenous pathway in Corynebacterium lowii

Class: Protein modification. Proteins placed by automatic annotation (unreviewed entries).

Sub-pathway: protein N(6)-(lipoyl)lysine from octanoyl-[acyl-carrier-protein]
Step 1 of 2: lipoyl(octanoyl) transferase (EC 2.3.1.181). Genes: lipB (Clow_01009, A0A0Q0YWQ0)
  octanoyl-[ACP] + L-lysyl-[protein] = N(6)-octanoyl-L-lysyl-[protein] + holo-[ACP] + H(+) [RHEA:17665]
Step 2 of 2: lipoyl synthase (EC 2.8.1.8). Genes: lipA (Clow_01010, A0A0N8W0I6)
  [[Fe-S] cluster scaffold protein carrying a second [4Fe-4S](2+) cluster] + N(6)-octanoyl-L-lysyl-[protein] + 2 oxidized [2Fe-2S]-[ferredoxin] + 2 S-adenosyl-L-methionine + 4 H(+) = [[Fe-S] cluster scaffold protein] + N(6)-[(R)-dihydrolipoyl]-L-lysyl-[protein] + 4 Fe(3+) + 2 hydrogen sulfide + 2 5'-deoxyadenosine + 2 L-methionine + 2 reduced [2Fe-2S]-[ferredoxin] [RHEA:16585]
